# Ubiquitin mediated proteolysis - Pyrus x bretschneideri (Chinese white pear)
KEGG pathway pxb04120
Organism: Pyrus x bretschneideri (Chinese white pear) (Eukaryotes > Plants > Eudicots > Rose family)
Genes are placed on KEGG's reference pathway by orthology. The organism may not use every step.
Class: Genetic Information Processing > Folding, sorting and degradation

Genes
* 103934654: LOW QUALITY PROTEIN: polyubiquitin 4-like [K08770]
* 108866156: LOW QUALITY PROTEIN: polyubiquitin-like [K08770]
* 103954995: polyubiquitin [K08770]
* 103933013: polyubiquitin isoform X1 [K08770]
* 103948134: polyubiquitin isoform X1 [K08770]
* 103951605: ubiquitin-60S ribosomal protein L40 [K02927]
* 103943371: ubiquitin-60S ribosomal protein L40 [K02927]
* 103941677: ubiquitin-60S ribosomal protein L40 [K02927]
* 103956462: ubiquitin-60S ribosomal protein L40 [K02927]
* 103961664: ubiquitin-60S ribosomal protein L40 [K02927]
* 103953084: ubiquitin-40S ribosomal protein S27a [K02977]
* 103962454: ubiquitin-40S ribosomal protein S27a-like [K02977]
* 103964910: ubiquitin-40S ribosomal protein S27a [K02977]
* 103956847: ubiquitin-40S ribosomal protein S27a [K02977]
* 103930163: ubiquitin-activating enzyme E1 1-like [K03178; EC 6.2.1.45]
* 103958978: ubiquitin-activating enzyme E1 1-like [K03178; EC 6.2.1.45]
* 103965109: ubiquitin-activating enzyme E1 2-like [K03178; EC 6.2.1.45]
* 103949990: SUMO-activating enzyme subunit 1B-1-like [K10684; EC 6.2.1.45]
* 103936163: SUMO-activating enzyme subunit 1A-like [K10684; EC 6.2.1.45]
* 103964034: SUMO-activating enzyme subunit 1A [K10684; EC 6.2.1.45]
* 103939475: SUMO-activating enzyme subunit 2-like isoform X1 [K10685; EC 6.2.1.45]
* 103962050: SUMO-activating enzyme subunit 2-like [K10685; EC 6.2.1.45]
* 103930817: NEDD8-activating enzyme E1 catalytic subunit-like [K10686; EC 6.2.1.64]
* 103954118: NEDD8-activating enzyme E1 catalytic subunit-like [K10686; EC 6.2.1.64]
* 103950859: ubiquitin-conjugating enzyme E2 2 [K10573; EC 2.3.2.23]
* 103931265: ubiquitin-conjugating enzyme E2 1-like [K10573; EC 2.3.2.23]
* 103945747: ubiquitin-conjugating enzyme E2 1-like [K10573; EC 2.3.2.23]
* 103958747: ubiquitin-conjugating enzyme E2 2 [K10573; EC 2.3.2.23]
* 103926629: probable ubiquitin-conjugating enzyme E2 C [K06688; EC 2.3.2.23]
* 103938006: ubiquitin-conjugating enzyme E2 20-like [K06688; EC 2.3.2.23]
* 103929544: ubiquitin-conjugating enzyme E2 20-like [K06688; EC 2.3.2.23]
* 103932650: probable ubiquitin-conjugating enzyme E2 C [K06688; EC 2.3.2.23]
* 103964192: probable ubiquitin-conjugating enzyme E2 C [K06688; EC 2.3.2.23]
* 103966633: probable ubiquitin-conjugating enzyme E2 C [K06688; EC 2.3.2.23]
* 103964183: ubiquitin-conjugating enzyme E2 20-like [K06688; EC 2.3.2.23]
* 103967578: ubiquitin-conjugating enzyme E2 28-like [K06689; EC 2.3.2.23]
* 103960195: ubiquitin-conjugating enzyme E2 28 [K06689; EC 2.3.2.23]
* 103941719: ubiquitin-conjugating enzyme E2-17 kDa [K06689; EC 2.3.2.23]
* 103948066: ubiquitin-conjugating enzyme E2-17 kDa-like [K06689; EC 2.3.2.23]
* 103930228: ubiquitin-conjugating enzyme E2 28-like [K06689; EC 2.3.2.23]
* 103938409: ubiquitin-conjugating enzyme E2-17 kDa-like [K06689; EC 2.3.2.23]
* 103942580: ubiquitin-conjugating enzyme E2-17 kDa [K06689; EC 2.3.2.23]
* 103946119: ubiquitin-conjugating enzyme E2-17 kDa-like [K06689; EC 2.3.2.23]
* 103958173: ubiquitin-conjugating enzyme E2-17 kDa-like [K06689; EC 2.3.2.23]
* 103960203: ubiquitin-conjugating enzyme E2 28 [K06689; EC 2.3.2.23]
* 103963312: ubiquitin-conjugating enzyme E2 28-like [K06689; EC 2.3.2.23]
* 103965620: ubiquitin-conjugating enzyme E2 28-like [K06689; EC 2.3.2.23]
* 103965880: ubiquitin-conjugating enzyme E2-17 kDa [K06689; EC 2.3.2.23]
* 103965604: ubiquitin-conjugating enzyme E2 28-like [K06689; EC 2.3.2.23]
* 103957361: ubiquitin-conjugating enzyme E2 11-like [K06689; EC 2.3.2.23]
* 103963496: ubiquitin-conjugating enzyme E2 4-like isoform X1 [K06689; EC 2.3.2.23]
* 103964458: constitutive photomorphogenesis protein 10 [K20217; EC 2.3.2.23]
* 103944946: ubiquitin-conjugating enzyme E2 7 [K10575; EC 2.3.2.23]
* 103948981: ubiquitin-conjugating enzyme E2 7-like [K10575; EC 2.3.2.23]
* 103930042: ubiquitin-conjugating enzyme E2 7 [K10575; EC 2.3.2.23]
* 103948405: ubiquitin-conjugating enzyme E2 7-like [K10575; EC 2.3.2.23]
* 103940811: ubiquitin-conjugating enzyme E2-23 kDa-like [K10576; EC 2.3.2.23]
* 103963871: ubiquitin-conjugating enzyme E2-23 kDa-like [K10576; EC 2.3.2.23]
* 103957373: ubiquitin-conjugating enzyme E2-23 kDa [K10576; EC 2.3.2.23]
* 103943469: ubiquitin-conjugating enzyme E2 10-like isoform X2 [K10577]
* 103961585: SUMO-conjugating enzyme SCE1-like [K10577]
* 103957073: SUMO-conjugating enzyme SCE1 [K10577]
* 103928874: ubiquitin-conjugating enzyme E2 10 [K10577]
* 103943739: ubiquitin-conjugating enzyme E2 10 [K10577]
* 103964376: ubiquitin-conjugating enzyme E2 10-like isoform X1 [K10577]
* 103959313: ubiquitin-conjugating enzyme E2 32 [K10578; EC 2.3.2.23]
* 103929980: ubiquitin-conjugating enzyme E2 27 [K04649; EC 2.3.2.23]
* 103941278: NEDD8-conjugating enzyme Ubc12-like [K10579; EC 2.3.2.34]
* 103930037: NEDD8-conjugating enzyme Ubc12-like [K10579; EC 2.3.2.34]
* 103963175: NEDD8-conjugating enzyme Ubc12-like [K10579; EC 2.3.2.34]
* 103941277: NEDD8-conjugating enzyme Ubc12-like [K10579; EC 2.3.2.34]
* 103955437: NEDD8-conjugating enzyme Ubc12-like [K10579; EC 2.3.2.34]
* 103967634: NEDD8-conjugating enzyme Ubc12-like [K10579; EC 2.3.2.34]
* 103967636: NEDD8-conjugating enzyme Ubc12 [K10579; EC 2.3.2.34]
* 103926894: ubiquitin-conjugating enzyme E2 36 [K10580; EC 2.3.2.23]
* 103932247: ubiquitin-conjugating enzyme E2 35 [K10580; EC 2.3.2.23]
* 103934271: ubiquitin-conjugating enzyme E2 36 [K10580; EC 2.3.2.23]
* 103945419: ubiquitin-conjugating enzyme E2 36-like [K10580; EC 2.3.2.23]
* 103944211: probable ubiquitin-conjugating enzyme E2 24 [K10581; EC 2.3.2.24]
* 103928830: probable ubiquitin-conjugating enzyme E2 25 [K10581; EC 2.3.2.24]
* 103931647: probable ubiquitin-conjugating enzyme E2 24 [K10581; EC 2.3.2.24]
* 103934006: probable ubiquitin-conjugating enzyme E2 25 [K10581; EC 2.3.2.24]
* 103947619: probable ubiquitin-conjugating enzyme E2 25 [K10581; EC 2.3.2.24]
* 103948537: probable ubiquitin-conjugating enzyme E2 25 [K10581; EC 2.3.2.24]
* 103948545: probable ubiquitin-conjugating enzyme E2 25 [K10581; EC 2.3.2.24]
* 103946623: probable ubiquitin-conjugating enzyme E2 23 [K10581; EC 2.3.2.24]
* 103965624: probable ubiquitin-conjugating enzyme E2 23 [K10581; EC 2.3.2.24]
* 103936831: ubiquitin-conjugating enzyme E2 22-like [K10583; EC 2.3.2.23]
* 103937172: ubiquitin-conjugating enzyme E2 22-like isoform X1 [K10583; EC 2.3.2.23]
* 103928464: probable ubiquitin-conjugating enzyme E2 18 [K10688; EC 2.3.2.23, 2.3.2.25]
* 103937826: probable ubiquitin-conjugating enzyme E2 18 [K10688; EC 2.3.2.23, 2.3.2.25]
* 103964427: E3 ubiquitin-protein ligase UPL7-like isoform X1 [K10588; EC 2.3.2.26]
* 103961263: E3 ubiquitin-protein ligase UPL6 isoform X1 [K10589; EC 2.3.2.26]
* 103948837: E3 ubiquitin-protein ligase UPL4-like isoform X1 [K10590; EC 2.3.2.26]
* 103934383: E3 ubiquitin-protein ligase UPL4-like [K10590; EC 2.3.2.26]
* 103965627: E3 ubiquitin-protein ligase UPL3-like [K10590; EC 2.3.2.26]
* 103965631: E3 ubiquitin-protein ligase UPL3-like [K10590; EC 2.3.2.26]
* 103939677: LOW QUALITY PROTEIN: E3 ubiquitin-protein ligase UPL1-like [K10592; EC 2.3.2.26]
* 103967861: E3 ubiquitin-protein ligase UPL1-like isoform X1 [K10592; EC 2.3.2.26]
* 103939673: LOW QUALITY PROTEIN: E3 ubiquitin-protein ligase UPL1-like [K10592; EC 2.3.2.26]
* 103951013: probable ubiquitin conjugation factor E4 [K10597; EC 2.3.2.27]
* 103955772: probable ubiquitin conjugation factor E4 [K10597; EC 2.3.2.27]
* 103927100: E3 ubiquitin-protein ligase CHIP-like [K09561; EC 2.3.2.27]
* 103932444: E3 ubiquitin-protein ligase CHIP-like [K09561; EC 2.3.2.27]
* 103961379: E3 ubiquitin-protein ligase CHIP-like [K09561; EC 2.3.2.27]
* 103945755: peptidyl-prolyl cis-trans isomerase CYP65-like [K10598; EC 5.2.1.8]
* 103952647: peptidyl-prolyl cis-trans isomerase CYP65 [K10598; EC 5.2.1.8]
* 103927021: pre-mRNA-processing factor 19-like [K10599; EC 2.3.2.27]
* 103927029: pre-mRNA-processing factor 19-like [K10599; EC 2.3.2.27]
* 103948660: pre-mRNA-processing factor 19-like isoform X1 [K10599; EC 2.3.2.27]
* 103929318: E3 ubiquitin-protein ligase SINAT3 isoform X1 [K04506; EC 2.3.2.27]
* 103941482: E3 ubiquitin-protein ligase SINAT5-like isoform X2 [K04506; EC 2.3.2.27]
* 103943434: E3 ubiquitin-protein ligase SINAT5 [K04506; EC 2.3.2.27]
* 103942729: E3 ubiquitin-protein ligase SINAT5-like [K04506; EC 2.3.2.27]
* 103948037: E3 ubiquitin-protein ligase SINAT5-like [K04506; EC 2.3.2.27]
* 103949247: E3 ubiquitin-protein ligase SINAT4-like [K04506; EC 2.3.2.27]
* 103952155: E3 ubiquitin-protein ligase SINAT5-like [K04506; EC 2.3.2.27]
* 103945588: E3 ubiquitin-protein ligase SINAT5-like [K04506; EC 2.3.2.27]
* 103954010: E3 ubiquitin-protein ligase SINAT2-like [K04506; EC 2.3.2.27]
* 103961031: putative E3 ubiquitin-protein ligase SINA-like 6 isoform X1 [K04506; EC 2.3.2.27]
* 103958143: E3 ubiquitin-protein ligase SINAT5-like [K04506; EC 2.3.2.27]
* 103958772: E3 ubiquitin-protein ligase SINAT2 [K04506; EC 2.3.2.27]
* 103964058: E3 ubiquitin-protein ligase SINAT2-like [K04506; EC 2.3.2.27]
* 103933919: E3 ubiquitin-protein ligase SINAT3-like [K04506; EC 2.3.2.27]
* 103948238: E3 ubiquitin-protein ligase COP1-like isoform X1 [K10143; EC 2.3.2.27]
* 103932349: E3 ubiquitin-protein ligase COP1-like isoform X1 [K10143; EC 2.3.2.27]
* 103932185: WD repeat-containing protein RUP2-like [K10143; EC 2.3.2.27]
* 103960580: WD repeat-containing protein RUP2 [K10143; EC 2.3.2.27]
* 103943621: E3 ubiquitin-protein ligase MIEL1-like [K10144; EC 2.3.2.27]
* 103940092: E3 ubiquitin-protein ligase MIEL1-like [K10144; EC 2.3.2.27]
* 103941272: E3 ubiquitin-protein ligase MIEL1-like [K10144; EC 2.3.2.27]
* 103937583: E3 ubiquitin-protein ligase MIEL1-like [K10144; EC 2.3.2.27]
* 103965987: E3 ubiquitin-protein ligase MIEL1-like [K10144; EC 2.3.2.27]
* 103937573: E3 ubiquitin-protein ligase MIEL1-like [K10144; EC 2.3.2.27]
* 103967379: E3 ubiquitin-protein ligase MIEL1 isoform X1 [K10144; EC 2.3.2.27]
* 103965705: E3 ubiquitin-protein ligase MIEL1-like isoform X1 [K10144; EC 2.3.2.27]
* 103958561: E3 ubiquitin-protein ligase MIEL1 [K10144; EC 2.3.2.27]
* 103935782: E4 SUMO-protein ligase PIAL2 [K04706; EC 2.3.2.-]
* 103953373: uncharacterized protein LOC103953373 [K04706; EC 2.3.2.-]
* 103943302: ERAD-associated E3 ubiquitin-protein ligase HRD1B-like [K10601; EC 2.3.2.27]
* 103951511: ERAD-associated E3 ubiquitin-protein ligase HRD1B-like isoform X2 [K10601; EC 2.3.2.27]
* 103931263: E3 ubiquitin-protein ligase FANCL isoform X1 [K10606; EC 2.3.2.27]
* 103942118: RING-box protein 1a-like [K03868; EC 2.3.2.32]
* 103964642: RING-box protein 1a [K03868; EC 2.3.2.32]
* 103932020: cullin-1-like isoform X1 [K03347]
* 103958577: cullin-1-like isoform X1 [K03347]
* CUL1 (103943638): uncharacterized protein LOC103943638 [K03347]
* 103967396: cullin-1 [K03347]
* 103952296: SKP1-like protein 1A [K03094]
* 103953139: uncharacterized protein LOC103953139 [K03094]
* 103927489: SKP1-like protein 1B [K03094]
* 103928201: SKP1-like protein 11 [K03094]
* 103933733: SKP1-like protein 11 [K03094]
* 103946630: SKP1-like protein 1A [K03094]
* 103965592: SKP1-like protein 1B [K03094]
* 108866301: S-phase kinase-associated protein 1-like [K03094]
* 103962385: SKP1-like protein 1A [K03094]
* 103958459: SKP1-like protein 1B [K03094]
* 103953452: SKP1-like protein 1A [K03094]
* 103967768: SKP1-like protein 1A [K03094]
* 103962057: SKP1-like protein 1A [K03094]
* 103962058: SKP1-like protein 1A [K03094]
* 103962061: SKP1-like protein 1A [K03094]
* 103962088: SKP1-like protein 1A [K03094]
* 103934815: F-box protein SKP2B-like [K03875]
* 103951113: F-box protein SKP2A-like [K03875]
* 103957904: F-box protein SKP2A-like [K03875]
* 103954254: transcription elongation factor B polypeptide 1 [K03872]
* 103949043: uncharacterized protein LOC103949043 [K03873]
* 103950834: cullin-3A [K03869]
* 103942283: cullin-3-like [K03869]
* 103933074: cullin-3A-like [K03869]
* 103951281: cullin-4 [K10609]
* 103952395: DNA damage-binding protein 1-like [K10610]
* 103966062: DNA damage-binding protein 1 [K10610]
* 103939228: protein DAMAGED DNA-BINDING 2-like [K10140]
* 103960749: protein DAMAGED DNA-BINDING 2-like [K10140]
* 103951114: DNA excision repair protein ERCC-8-like [K10570]
* 103946171: light-mediated development protein DET1 isoform X1 [K10571]
* 103928276: anaphase-promoting complex subunit 11 [K03358]
* 103955846: anaphase-promoting complex subunit 11 [K03358]
* 103955309: anaphase-promoting complex subunit 11-like [K03358]
* 103943312: cell division cycle 20.1, cofactor of APC complex-like [K03363]
* 103951526: cell division cycle 20.2, cofactor of APC complex-like [K03363]
* 103952779: cell division cycle 20.5, cofactor of APC complex-like [K03363]
* 103962590: cell division cycle 20.1, cofactor of APC complex-like [K03363]
* 103952868: protein FIZZY-RELATED 2 [K03364]
* 103948437: protein FIZZY-RELATED 3-like [K03364]
* 103935563: protein FIZZY-RELATED 3-like [K03364]
* 103958621: anaphase-promoting complex subunit 1 [K03348]
* 103943892: cell division cycle protein 27 homolog B isoform X1 [K03350]
* 103947414: anaphase-promoting complex subunit 5 [K03352]
* 103934868: anaphase-promoting complex subunit 6 [K03353]
* 103932031: anaphase-promoting complex subunit 7-like [K03354]
* 103958568: anaphase-promoting complex subunit 7-like [K03354]
* 103932812: anaphase-promoting complex subunit 10 [K03357]
* 103939977: anaphase-promoting complex subunit 13 [K12456]
